EMBL GEMs Thermodesulfovibrio aggregans TGE P1: Membrane Lipid Metabolism
Organism: Thermodesulfovibrio aggregans TGE P1
33 reactions and 10 genes.
The model file names no subsystems; reactions are grouped by the subsystem or pathway that their identifiers have in BiGG, VMH, KEGG or MetaCyc, so a group may be only a fragment of its pathway.

1. Acetyl-CoA C-acyltransferase (octanoyl-CoA) (r), EC 2.3.1.9
   Acetyl-CoA + Octanoyl-CoA (n-C8:0CoA) <-> 3-Oxodecanoyl-CoA + Coenzyme A  (cytosol)

2. Acetyl-CoA carboxylase, EC 6.4.1.2
   Acetyl-CoA + ATP + Bicarbonate -> ADP + H+ + Malonyl-CoA + Phosphate  (cytosol)
   Genes: WP_059175885.1 and WP_059177104.1 and WP_059177105.1 and WP_082673645.1

3. Malonyl-CoA-ACP transacylase, EC 2.3.1.86
   Acyl carrier protein + Malonyl-CoA <-> Coenzyme A + Malonyl-[acyl-carrier protein]  (cytosol)
   Genes: WP_059177030.1 or (WP_059177030.1 and WP_082673552.1)

4. Fatty acid biosynthesis (n-C12:0)
   Acetoacetyl-ACP + 14 H+ + 4 Malonyl-[acyl-carrier protein] + 10 Nicotinamide adenine dinucleotide phosphate - reduced -> 4 Acyl carrier protein + 4 CO2 + Dodecanoyl-ACP (n-C12:0ACP) + 5 H2O + 10 Nicotinamide adenine dinucleotide phosphate  (cytosol)

5. Acetyl-CoA ACP transacylase, EC 2.3.1.86
   Acyl carrier protein + Acetyl-CoA <-> Acetyl-ACP + Coenzyme A  (cytosol)
   Genes: WP_059176189.1 or WP_059177163.1

6. Beta-ketoacyl-ACP synthase, EC 2.3.1.86
   Acetyl-ACP + H+ + Malonyl-[acyl-carrier protein] -> Acyl carrier protein + Acetoacetyl-ACP + CO2  (cytosol)
   Genes: WP_059176189.1 or WP_059177163.1

7. Beta-ketoacyl-ACP synthase (2), EC 2.3.1.180
   Acetyl-CoA + H+ + Malonyl-[acyl-carrier protein] -> Acetoacetyl-ACP + CO2 + Coenzyme A  (cytosol)
   Genes: WP_059176189.1 or WP_059177163.1

8. Malonyl-ACP decarboxylase, EC 4.1.1.87
   H+ + Malonyl-[acyl-carrier protein] -> Acetyl-ACP + CO2  (cytosol)
   Genes: WP_059176189.1 or WP_059177163.1

9. Acyl-CoA dehydrogenase (butanoyl-CoA), EC 1.3.99.3
   Butanoyl-CoA + Flavin adenine dinucleotide oxidized <-> Crotonoyl-CoA + Flavin adenine dinucleotide reduced  (cytosol)
   Genes: WP_059176892.1

10. Acyl-CoA dehydrogenase (hexanoyl-CoA), EC 1.3.99.3
   Flavin adenine dinucleotide oxidized + Hexanoyl-CoA (n-C6:0CoA) <-> Flavin adenine dinucleotide reduced + Trans-Hex-2-enoyl-CoA  (cytosol)
   Genes: WP_059176892.1

11. Acyl-CoA dehydrogenase (octanoyl-CoA), EC 1.3.99.3
   Flavin adenine dinucleotide oxidized + Octanoyl-CoA (n-C8:0CoA) <-> Flavin adenine dinucleotide reduced + Trans-Oct-2-enoyl-CoA  (cytosol)
   Genes: WP_059176892.1

12. 3-hydroxyacyl-CoA dehydratase (3-hydroxyoctanoyl-CoA), EC 4.2.1.74
   (S)-3-Hydroxyoctanoyl-CoA <-> H2O + Trans-Oct-2-enoyl-CoA  (cytosol)

13. Acyl-CoA dehydrogenase (decanoyl-CoA), EC 1.3.99.3
   Decanoyl-CoA (n-C10:0CoA) + Flavin adenine dinucleotide oxidized <-> Trans-Dec-2-enoyl-CoA + Flavin adenine dinucleotide reduced  (cytosol)
   Genes: WP_059176892.1

14. 3-hydroxyacyl-CoA dehydratase (3-hydroxydecanoyl-CoA), EC 4.2.1.74
   (S)-3-Hydroxydecanoyl-CoA <-> Trans-Dec-2-enoyl-CoA + H2O  (cytosol)

15. Acyl-CoA dehydrogenase (dodecanoyl-CoA), EC 1.3.99.3
   Dodecanoyl-CoA (n-C12:0CoA) + Flavin adenine dinucleotide oxidized -> Trans-Dodec-2-enoyl-CoA + Flavin adenine dinucleotide reduced  (cytosol)
   Genes: WP_059176892.1

16. 3-hydroxyacyl-CoA dehydratase (3-hydroxydodecanoyl-CoA), EC 4.2.1.74
   (S)-3-Hydroxydodecanoyl-CoA <-> Trans-Dodec-2-enoyl-CoA + H2O  (cytosol)

17. Acyl-CoA dehydrogenase (tetradecanoyl-CoA), EC 1.3.99.3
   Flavin adenine dinucleotide oxidized + Tetradecanoyl-CoA (n-C14:0CoA) <-> Flavin adenine dinucleotide reduced + Trans-Tetradec-2-enoyl-CoA  (cytosol)
   Genes: WP_059176892.1

18. 3-cis-2-trans-enoyl-CoA isomerase, EC 5.3.3.8
   Tetradecenoyl-CoA (n-C14:1CoA) <-> Trans-Tetradec-2-enoyl-CoA  (cytosol)
   Genes: WP_059177217.1

19. Acyl-CoA dehydrogenase (hexadecanoyl-CoA), EC 1.3.99.3
   Flavin adenine dinucleotide oxidized + Palmitoyl-CoA (n-C16:0CoA) <-> Flavin adenine dinucleotide reduced + Trans-Hexadec-2-enoyl-CoA  (cytosol)
   Genes: WP_059176892.1

20. 3-cis-2-trans-enoyl-CoA isomerase, EC 5.3.3.8
   Hexadecenoyl-CoA (n-C16:1CoA) <-> Trans-Hexadec-2-enoyl-CoA  (cytosol)
   Genes: WP_059177217.1

21. Acyl-CoA dehydrogenase (octadecanoyl-CoA)
   Flavin adenine dinucleotide oxidized + Stearoyl-CoA (n-C18:0CoA) <-> Flavin adenine dinucleotide reduced + Trans-Octadec-2-enoyl-CoA  (cytosol)
   Genes: WP_059176892.1

22. 3-cis-2-trans-enoyl-CoA isomerase, EC 5.3.3.8
   Octadecenoyl-CoA (n-C18:1CoA) <-> Trans-Octadec-2-enoyl-CoA  (cytosol)
   Genes: WP_059177217.1

23. 3-hydroxyacyl-CoA dehydrogenase (3-oxooctanoyl-CoA), EC 1.1.1.35
   (S)-3-Hydroxyoctanoyl-CoA + Nicotinamide adenine dinucleotide -> 3-Oxooctanoyl-CoA + H+ + Nicotinamide adenine dinucleotide - reduced  (cytosol)
   Genes: WP_059177217.1

24. 3-hydroxyacyl-CoA dehydrogenase (3-oxodecanoyl-CoA), EC 1.1.1.35
   (S)-3-Hydroxydecanoyl-CoA + Nicotinamide adenine dinucleotide -> 3-Oxodecanoyl-CoA + H+ + Nicotinamide adenine dinucleotide - reduced  (cytosol)
   Genes: WP_059177217.1

25. 3-hydroxyacyl-CoA dehydrogenase (3-oxododecanoyl-CoA), EC 1.1.1.35
   (S)-3-Hydroxydodecanoyl-CoA + Nicotinamide adenine dinucleotide -> 3-Oxododecanoyl-CoA + H+ + Nicotinamide adenine dinucleotide - reduced  (cytosol)
   Genes: WP_059177217.1

26. 3-hydroxyacyl-CoA dehydrogenase (acetoacetyl-CoA), EC 1.1.1.35
   Acetoacetyl-CoA + H+ + Nicotinamide adenine dinucleotide - reduced <-> (S)-3-Hydroxybutanoyl-CoA + Nicotinamide adenine dinucleotide  (cytosol)

27. 3-hydroxyacyl-CoA dehydrogenase (acetoacetyl-CoA), EC 1.1.1.35
   (S)-3-Hydroxybutanoyl-CoA + Nicotinamide adenine dinucleotide -> Acetoacetyl-CoA + H+ + Nicotinamide adenine dinucleotide - reduced  (cytosol)
   Genes: WP_059177217.1

28. 3-hydroxyacyl-CoA dehydrogenase (3-oxohexanoyl-CoA), EC 1.1.1.35
   3-Oxohexanoyl-CoA + H+ + Nicotinamide adenine dinucleotide - reduced <-> (S)-3-Hydroxyhexanoyl-CoA + Nicotinamide adenine dinucleotide  (cytosol)

29. 3-hydroxyacyl-CoA dehydrogenase (3-oxohexanoyl-CoA), EC 1.1.1.35
   (S)-3-Hydroxyhexanoyl-CoA + Nicotinamide adenine dinucleotide -> 3-Oxohexanoyl-CoA + H+ + Nicotinamide adenine dinucleotide - reduced  (cytosol)
   Genes: WP_059177217.1

30. 3-hydroxyacyl-CoA dehydrogenase (3-oxohexadecanoyl-CoA), EC 1.1.1.35
   3-Oxohexadecanoyl-CoA + H+ + Nicotinamide adenine dinucleotide - reduced <-> (S)-3-Hydroxyhexadecanoyl-CoA + Nicotinamide adenine dinucleotide  (cytosol)

31. 3-hydroxyacyl-CoA dehydrogenase (3-oxohexadecanoyl-CoA), EC 1.1.1.35
   (S)-3-Hydroxyhexadecanoyl-CoA + Nicotinamide adenine dinucleotide -> 3-Oxohexadecanoyl-CoA + H+ + Nicotinamide adenine dinucleotide - reduced  (cytosol)
   Genes: WP_059177217.1

32. 3-hydroxyacyl-CoA dehydrogenase (3-oxooctadecanoyl-CoA), peroxisomal, EC 1.1.1.35
   3-Oxooctadecanoyl-CoA + H+ + Nicotinamide adenine dinucleotide - reduced <-> (S)-3-Hydroxyoctadecanoyl-CoA + Nicotinamide adenine dinucleotide  (cytosol)

33. 3-hydroxyacyl-CoA dehydrogenase (3-oxooctadecanoyl-CoA), EC 1.1.1.35
   (S)-3-Hydroxyoctadecanoyl-CoA + Nicotinamide adenine dinucleotide -> 3-Oxooctadecanoyl-CoA + H+ + Nicotinamide adenine dinucleotide - reduced  (cytosol)
   Genes: WP_059177217.1